S-adenosyl-L-methionine biosynthesis in Geodermatophilus ruber

Class: Amino-acid biosynthesis. Proteins placed by automatic annotation (unreviewed entries).

Sub-pathway: S-adenosyl-L-methionine from L-methionine
Step 1 of 1: methionine adenosyltransferase (EC 2.5.1.6). Genes: metK (SAMN04488085_107110, A0A1I4FFB8)
  L-methionine + ATP + H2O = S-adenosyl-L-methionine + phosphate + diphosphate [RHEA:21080]
